tyrosine degradation I

Organism: Digitaria exilis
Source: Plant Reactome R-DEX-1119506

Inferred computationally, by protein orthology, from the curated rice pathway; names of forms and residue numbers follow that pathway's proteins.

Part of: Amino acid catabolism

Steps, following the curated links (steps without a link are placed after those that make their inputs):

(1) Tyrosine aminotransferase
L-Tyr + 2OG -> L-Glu + HPP
Compartment: cytosol
Enzyme or catalyst: Homologues of aminotransferase / tyrosine transaminase, L-tyrosine:2-oxoglutarate transaminase activity (EC 2.6.1.5)
Where:
  L-Tyr = L-tyrosine zwitterion
  2OG = 2-oxoglutarate(2-)
  L-Glu = L-glutamate(1-)
  HPP = 3-(4-hydroxyphenyl)pyruvate
  Homologues of aminotransferase / tyrosine transaminase = any of Dexi4B01G0012690, Dexi4A01G0012600, Dexi1B01G0012270, Dexi1A01G0012960
Next: step 2

(2) Conversion of HPP to HGTA
HPP + O2 -> CO2 + HGTA
Compartment: cytosol
Enzyme or catalyst: Homologues of 4-hydroxylphenyl pyruvate dehydrogenase/glyoxalase family protein, 4-hydroxyphenylpyruvate dioxygenase activity (EC 1.13.11.27)
Where:
  HGTA = homogentisate
  Homologues of 4-hydroxylphenyl pyruvate dehydrogenase/glyoxalase family protein = any of Dexi1A01G0005330, Dexi1B01G0005070, Dexi1B01G0005060

(3) Maleylacetoacetate isomerase
4MAA -> 4FAA
Compartment: cytosol
Enzyme or catalyst: maleylacetoacetate isomerase, maleylacetoacetate isomerase activity (EC 5.2.1.2)
Where:
  4MAA = 4-maleylacetoacetate
  4FAA = 4-fumarylacetoacetate(2-)
  maleylacetoacetate isomerase = any of Dexi3B01G0005690, Homologues of glutathione S-transferase / maleylacetoacetate isomerase, Homologues of glutathione S-transferase/ maleylacetoacetate isomerase
  Homologues of glutathione S-transferase / maleylacetoacetate isomerase = any of Dexi3A01G0005710, Dexi3B01G0005740
  Homologues of glutathione S-transferase/ maleylacetoacetate isomerase = any of Dexi1A01G0017500, Dexi1B01G0016360
Next: step 4

(4) Fumarylacetoacetase
H2O + 4FAA -> fumarate + ACA
Compartment: mitochondrion
Enzyme or catalyst: Homologues of fumarylacetoacetase, fumarylacetoacetase activity (EC 3.7.1.2)
Where:
  fumarate = fumaric acid
  ACA = acetoacetic acid
  Homologues of fumarylacetoacetase = any of Dexi1B01G0007680, Dexi1A01G0007980

(5) Tyrosine aminotransferase
L-Tyr [plastid] + 2OG [plastid stroma] -> L-Glu [plastid stroma] + p-hydroxyphenylpyruvate [plastid]
Enzyme or catalyst: Homologues of transaminase / tyrosine transaminase [plastid], L-tyrosine:2-oxoglutarate transaminase activity (EC 2.6.1.5)
Where:
  p-hydroxyphenylpyruvate = 4-hydroxyphenylpyruvic acid
  Homologues of transaminase / tyrosine transaminase = any of Dexi5B01G0033880, Dexi5A01G0033700

Members (16): Dexi1A01G0005330, Dexi1A01G0007980, Dexi1A01G0012960, Dexi1A01G0017500, Dexi1B01G0005060, Dexi1B01G0005070, Dexi1B01G0007680, Dexi1B01G0012270, Dexi1B01G0016360, Dexi3A01G0005710, Dexi3B01G0005690, Dexi3B01G0005740, Dexi4A01G0012600, Dexi4B01G0012690, Dexi5A01G0033700, Dexi5B01G0033880